Organism: Pyrobaculum neutrophilum V24Sta. Proteins placed by automatic annotation (unreviewed entries).

Member: CDP-2,3-bis-(O-geranylgeranyl)-sn-glycerol synthase (EC 2.7.7.67). Genes: carS (Tneu_1958, B1YC19)
  2,3-bis-O-(geranylgeranyl)-sn-glycerol 1-phosphate + CTP + H(+) = CDP-2,3-bis-O-(geranylgeranyl)-sn-glycerol + diphosphate [RHEA:25690]

Pathway: glycerophospholipid metabolism (membrane lipid metabolism) in Pyrobaculum neutrophilum V24Sta.
